Galactose metabolism in Chamaesiphon polymorphus CCALA 037

Class: Carbohydrate metabolism. Proteins placed by automatic annotation (unreviewed entries).

Member: UDP-glucose 4-epimerase (EC 5.1.3.2). Genes: galE (C7B77_27220, A0A2T1F9K3), galE (C7B77_18075, A0A2T1GB38)
  UDP-alpha-D-glucose = UDP-alpha-D-galactose [RHEA:22168]
